Beta-alanine biosynthesis I

Organism: Hordeum vulgare
Source: Plant Reactome R-HVU-1119567; GO: beta-alanine biosynthetic process (GO:0019483)

Inferred computationally, by protein orthology, from the curated rice pathway; names of forms and residue numbers follow that pathway's proteins.

Part of: Amino acid biosynthesis

Steps, following the curated links (steps without a link are placed after those that make their inputs):

Reaction 1: Conversion of spermidine to spermine
Reaction: SPM + H2O2 + 3-aminopropionaldehyde => O2 + SPN + H2O
Takes place in: cytosol
Catalyst: LOC123440163 [plasma membrane], spermine oxidase activity (EC 1.5.3.16)
Where:
  SPM = spermidine(3+)
  3-aminopropionaldehyde = 3-aminopropanal
  SPN = spermine(4+)

Reaction 2: Conversion of spermine to spermidine
Reaction: SPN + O2 + H2O => SPM + H2O2 + 3-aminopropionaldehyde
Takes place in: cytosol
Catalyst: Homologues of PAO6 [plasma membrane], spermine oxidase activity (EC 1.5.3.16)
Where:
  Homologues of PAO6 = any of HORVU.MOREX.r3.6HG0588230, LOC123446938

Reaction 3: Conversion of spermidine to 1,3-diaminopropane
Reaction: H2O + hydrogen acceptor + SPM => hydrogen donor + 4-aminobutanal + 1,3-diaminopropane
Takes place in: cytosol
Catalyst: Homologues of PAO6 [plasma membrane], obsolete spermidine oxidase (propane-1,3-diamine-forming) activity (EC 1.5.3.14)
Where:
  1,3-diaminopropane = trimethylenediamine
Next: step 4

Reaction 4: Conversion of 1,3-diaminopropane to 3-aminopropionaldehyde
Reaction: 1,3-diaminopropane + H2O + O2 => 3-aminopropionaldehyde + NH3 + H2O2
Takes place in: cytosol
Catalyst: Homologues of Amine oxidase, primary methylamine oxidase activity (EC 1.4.3.21)
Where:
  Homologues of Amine oxidase = any of LOC123449536, LOC123447059
Next: step 5

Reaction 5: Conversion of 3-aminopropionaldehyde to beta-alanine
Reaction: 3-aminopropionaldehyde + NAD(P)+ + H2O => b-Ala + NAD(P)H
Takes place in: cytosol
Catalyst: Aldehyde dehydrogenase, aldehyde dehydrogenase (NAD+) activity (EC 1.2.1.3)
Where:
  NAD(P)+ = any of NAD+, NADP+
  b-Ala = beta-alanine zwitterion
  NAD(P)H = any of NADH, NADPH
  Aldehyde dehydrogenase = any of LOC123397407, LOC123427382
Leads on, in another pathway, to: Beta-alanine methylation (in Beta-alanine betaine biosynthesis); Beta-alanine betaine biosynthesis

Participating genes (7): HORVU.MOREX.r3.6HG0588230, LOC123397407, LOC123427382, LOC123440163, LOC123446938, LOC123447059, LOC123449536